RNA biosynthesis > transcriptional regulation > MYB  transcription factor superfamily > transcription factor (REVEILLE)
Hordeum vulgare, MapMan bin assignment (PLAZA 5.0)

Identifier: 15.5.2.4
Parent bin: RNA biosynthesis > transcriptional regulation > MYB  transcription factor superfamily

Genes assigned to this bin (9):
Horvu_MOREX_1H01G158400, Horvu_MOREX_2H01G643900, Horvu_MOREX_3H01G162500, Horvu_MOREX_6H01G394600, Horvu_MOREX_6H01G398800, Horvu_MOREX_7H01G014100, Horvu_MOREX_7H01G399800, Horvu_MOREX_7H01G640400, Horvu_MOREX_7H01G735800
